Dimethylallyl diphosphate biosynthesis in Streptomyces pacificus

Class: Isoprenoid biosynthesis. Proteins placed by automatic annotation (unreviewed entries).

Sub-pathway: dimethylallyl diphosphate from (2E)-4-hydroxy-3-methylbutenyl diphosphate
Step 1 of 1: 4-hydroxy-3-methylbut-2-enyl diphosphate reductase (EC 1.17.7.4). Genes: ispH (SCWH03_20490, A0A6A0AW64)
  isopentenyl diphosphate + 2 oxidized [2Fe-2S]-[ferredoxin] + H2O = (2E)-4-hydroxy-3-methylbut-2-enyl diphosphate + 2 reduced [2Fe-2S]-[ferredoxin] + 2 H(+) [RHEA:24488]
  dimethylallyl diphosphate + 2 oxidized [2Fe-2S]-[ferredoxin] + H2O = (2E)-4-hydroxy-3-methylbut-2-enyl diphosphate + 2 reduced [2Fe-2S]-[ferredoxin] + 2 H(+) [RHEA:24825]

Sub-pathway: dimethylallyl diphosphate from isopentenyl diphosphate
Step 1 of 1: isopentenyl-diphosphate Delta-isomerase (EC 5.3.3.2). Genes: idi (SCWH03_43460, A0A6A0AYV1)
  isopentenyl diphosphate = dimethylallyl diphosphate [RHEA:23284]
